Nitrogen metabolism - Bordetella genomosp. 8
KEGG pathway bgv00910
Organism: Bordetella genomosp. 8 (Prokaryotes > Bacteria > Betaproteobacteria > Bordetella)
Genes are placed on KEGG's reference pathway by orthology. The organism may not use every step.
Class: Metabolism > Energy metabolism

[Assimilatory nitrate reduction, nitrate => ammonia (module M00531, partly present)]
Step 1: Nitrate <=> Nitrite. Nitrite + Acceptor + H2O <=> Nitrate + Reduced acceptor (R00798, EC 1.7.99.-). Catalysed by assimilatory nitrate reductase catalytic subunit: CAL12_07025.
Step 2: Nitrite => Ammonia. Ammonia + 3 NAD+ + 2 H2O <=> Nitrite + 3 NADH + 3 H+ (R00787, EC 1.7.1.15, 1.7.1.4). Catalysed by nitrite reductase (NADH) large subunit: CAL12_06765; nitrite reductase (NADH) small subunit: CAL12_06760; nitrite reductase [NAD(P)H] large subunit: CAL12_07030. Alternatively: Ammonia + 3 NADP+ + 2 H2O <=> Nitrite + 3 NADPH + 3 H+ (R00789, EC 1.7.1.4). Catalysed by nitrite reductase [NAD(P)H] large subunit: CAL12_07030.

[Further reactions]
- Ammonia => L-Glutamine. ATP + L-Glutamate + Ammonia <=> ADP + Orthophosphate + L-Glutamine (R00253, EC 6.3.1.2). Catalysed by glutamine synthetase: CAL12_15310, CAL12_27815.
- L-Glutamate <=> Ammonia. L-Glutamate + NAD+ + H2O <=> 2-Oxoglutarate + Ammonia + NADH + H+ (R00243, EC 1.4.1.3). Catalysed by glutamate dehydrogenase (NAD(P)+): CAL12_15685.
- L-Glutamate <=> Ammonia. L-Glutamate + NADP+ + H2O <=> 2-Oxoglutarate + Ammonia + NADPH + H+ (R00248, EC 1.4.1.13, 1.4.1.3). Catalysed by glutamate dehydrogenase (NAD(P)+): CAL12_15685; glutamate synthase (NADPH) large chain: CAL12_00920; glutamate synthase (NADPH) small chain: gltD (CAL12_00915).
- L-Glutamine => L-Glutamate. 2 L-Glutamate + NADP+ <=> L-Glutamine + 2-Oxoglutarate + NADPH + H+ (R00114, EC 1.4.1.13). Catalysed by glutamate synthase (NADPH) large chain: CAL12_00920; glutamate synthase (NADPH) small chain: gltD.
- CO2 => HCO3-. HCO3- + H+ <=> CO2 + H2O (R10092, EC 4.2.1.1). Catalysed by carbonic anhydrase: CAL12_12385; carbonic anhydrase: CAL12_08670.
- 2-Nitropropane => Nitrite. Ethylnitronate + Oxygen + Reduced FMN <=> Acetaldehyde + Nitrite + FMN + H2O (R00025, EC 1.13.12.16). Catalysed by nitronate monooxygenase: CAL12_15180.
- Formamide => Ammonia + Formate. Formamide + H2O <=> Formate + Ammonia (R00524, EC 3.5.1.49). Catalysed by formamidase: CAL12_03815.
- Nitrile => Ammonia. Nitrile + 2 H2O <=> Carboxylate + Ammonia (R00540, EC 3.5.5.1). Catalysed by nitrilase: CAL12_21045.

[Other genes on the map]
- CAL12_07045: nitrate transporter [K15576]
- CAL12_07040: nitrate ABC transporter, permease protein [K15577]
- CAL12_07035: nitrate ABC transporter ATP-binding protein [K15578; EC 7.3.2.4]
